Organism: Gloeophyllum trabeum ATCC 11539. Proteins placed by automatic annotation (unreviewed entries).

Sub-pathway: sulfite from sulfate
Step 1 of 3: sulfate adenylyltransferase (EC 2.7.7.4); adenylyl-sulfate kinase (EC 2.7.1.25). Genes: MET3 (GLOTRDRAFT_110500, S7RRL0)
  sulfate + ATP + H(+) = adenosine 5'-phosphosulfate + diphosphate [RHEA:18133]
  adenosine 5'-phosphosulfate + ATP = 3'-phosphoadenylyl sulfate + ADP + H(+) [RHEA:24152]
Step 2 of 3: adenylyl-sulfate kinase (EC 2.7.1.25). Genes: GLOTRDRAFT_74171 (S7QDK4)
  adenosine 5'-phosphosulfate + ATP = 3'-phosphoadenylyl sulfate + ADP + H(+) [RHEA:24152]

Pathway: hydrogen sulfide biosynthesis (sulfur metabolism) in Gloeophyllum trabeum ATCC 11539.
